CMP phosphorylation

Organism: Brassica rapa ssp. Pekinensis
Source: ChinesecabbageCyc enzyme list, placed on PMN pathways by enzyme name (computationally predicted pathway/genome database)

Steps:
1. ATP + CMP <=> ADP + CDP (EC 2.7.4.14, 2.7.4.25; RXN-11832)
   enzyme: CMP kinase, encoded by BRAA09G005670.3.5C, BRAA09G051900.3.5C, BRAA06G034600.3.5C, BRAA01G016090.3.5C, BRAA02G043010.3.5C
2. ATP + CDP => ADP + CTP (EC 2.7.4.6; CDPKIN-RXN)
   no enzyme is linked to this step in the database

Genes (5): BRAA09G005670.3.5C, BRAA09G051900.3.5C, BRAA06G034600.3.5C, BRAA01G016090.3.5C, BRAA02G043010.3.5C

Identifier: PWY-7205
Pathway class: Pyrimidine Nucleotide Salvage
Part of: superpathway of pyrimidine ribonucleosides salvage
Linked pathways: CMP -> pyrimidine ribonucleosides salvage I
Evidence in the reference record: experimental
